A KEGG organism pathway
Organism: Cynoglossus semilaevis (tongue sole) (Eukaryotes > Animals > Fishes > other Teleostei)
Derived from the reference map by orthology, which does not show that the pathway is active here.

[Genes]
  polr2b (103390778): DNA-directed RNA polymerase II subunit RPB2 [K03010; EC 2.7.7.6]
  polr2a (103387258): DNA-directed RNA polymerase II subunit RPB1 [K03006; EC 2.7.7.6]
  polr2c (103379894): DNA-directed RNA polymerase II subunit RPB3 [K03011]
  polr2j (103386825): DNA-directed RNA polymerase II subunit RPB11-a [K03008]
  polr2d (103382632): DNA-directed RNA polymerase II subunit RPB4 [K03012]
  polr2g (103391042): DNA-directed RNA polymerase II subunit RPB7 [K03015]
  polr2i (103377627): DNA-directed RNA polymerase II subunit RPB9 [K03017]
  polr2m (107988118): protein GRINL1A [K21987]
  polr3b (103380159): DNA-directed RNA polymerase III subunit RPC2 [K03021; EC 2.7.7.6]
  polr3a (103381919): DNA-directed RNA polymerase III subunit RPC1 isoform X1 [K03018; EC 2.7.7.6]
  polr1d (103391314): DNA-directed RNA polymerases I and III subunit RPAC2-like [K03020]
  103399659: DNA-directed RNA polymerases I and III subunit RPAC2-like [K03020]
  polr1c (103387788): DNA-directed RNA polymerases I and III subunit RPAC1 [K03027]
  polr3c (103388249): DNA-directed RNA polymerase III subunit RPC3 [K03023]
  103381840: DNA-directed RNA polymerase III subunit RPC4-like isoform X1 [K03026]
  polr3d (103397341): DNA-directed RNA polymerase III subunit RPC4 [K03026]
  polr3e (103381766): DNA-directed RNA polymerase III subunit RPC5 [K14721]
  polr3f (103383403): DNA-directed RNA polymerase III subunit RPC6 [K03025]
  polr3glb (103388048): DNA-directed RNA polymerase III subunit RPC7-like [K03024]
  polr3g (103398258): DNA-directed RNA polymerase III subunit RPC7 isoform X2 [K03024]
  polr3h (103393321): DNA-directed RNA polymerase III subunit RPC8 [K03022]
  crcp (103395454): DNA-directed RNA polymerase III subunit RPC9 [K25304]
  polr3k (103392766): DNA-directed RNA polymerase III subunit RPC10 [K03019]
  polr1b (103387493): DNA-directed RNA polymerase I subunit RPA2 isoform X2 [K03002; EC 2.7.7.6]
  polr1a (103391458): DNA-directed RNA polymerase I subunit RPA1 [K02999; EC 2.7.7.6]
  polr1h (103394482): DNA-directed RNA polymerase I subunit RPA12 [K03000]
  polr1g (103377880): DNA-directed RNA polymerase I subunit RPA34 [K25436]
  polr1f (103394633): DNA-directed RNA polymerase I subunit RPA43 [K03004]
  polr1e (103383720): DNA-directed RNA polymerase I subunit RPA49 [K03005]
  polr2eb (103376763): DNA-directed RNA polymerases I, II, and III subunit RPABC1 [K03013]
  polr2f (103393349): DNA-directed RNA polymerases I, II, and III subunit RPABC2 [K03014]
  polr2h (103394099): DNA-directed RNA polymerases I, II, and III subunit RPABC3 [K03016]
  polr2k (103394380): DNA-directed RNA polymerases I, II, and III subunit RPABC4 [K03009]
  polr2l (103378754): DNA-directed RNA polymerases I, II, and III subunit RPABC5 [K03007]

This pathway is RNA polymerase - Cynoglossus semilaevis (tongue sole).
KEGG pathway csem03020
Class: Genetic Information Processing > Transcription
